Cellular respiration > oxidative phosphorylation > cytochrome c reductase complex > component cytochrome c1
Trochodendron aralioides, MapMan bin assignment (PLAZA 5.0)

Identifier: 2.4.3.2
Parent bin: Cellular respiration > oxidative phosphorylation > cytochrome c reductase complex

Genes assigned to this bin (3):
- TAR629G1348
- TAR374G0737
- TAR371G0309
